RNA processing > RNA surveillance > mRNA deadenylation-dependent decay > mRNA decapping complex > regulatory component DCP1
Capsicum annuum, MapMan bin assignment (PLAZA 5.0)

Identifier: 16.4.2.2.1
Parent bin: RNA processing > RNA surveillance > mRNA deadenylation-dependent decay > mRNA decapping complex

Genes assigned to this bin (3):
- CAN.G397.93
- CAN.G919.40
- CAN.G226.2
